# Quorum sensing - Nocardioides daphniae
KEGG pathway ndp02024
Organism: Nocardioides daphniae (Prokaryotes > Bacteria > Actinomycetota > Nocardioides)
Projected from a reference pathway through KEGG orthologs, so not all of it need apply to this organism.
Class: Cellular Processes > Cellular community - prokaryotes

Genes
  E2C04_01530: aminodeoxychorismate/anthranilate synthase component II [K01658; EC 4.1.3.27]
  E2C04_06805: 3-deoxy-7-phosphoheptulonate synthase class II [K01626; EC 2.5.1.54]
  E2C04_01520: phenazine-specific anthranilate synthase component I [K13063; EC 2.6.1.86]
  E2C04_14655: hypothetical protein [K02055]
  E2C04_07185: amino acid ABC transporter substrate-binding protein [K01999]
  E2C04_03100: ABC transporter substrate-binding protein [K01999]
  E2C04_05825: hypothetical protein [K01999]
  E2C04_03105: branched-chain amino acid ABC transporter permease [K01997]
  E2C04_07165: branched-chain amino acid ABC transporter permease [K01997]
  E2C04_03110: branched-chain amino acid ABC transporter permease [K01998]
  E2C04_07170: branched-chain amino acid ABC transporter permease [K01998]
  E2C04_07175: ABC transporter ATP-binding protein [K01995]
  E2C04_03115: ABC transporter ATP-binding protein [K01995]
  E2C04_03120: ABC transporter ATP-binding protein [K01996]
  E2C04_02575: hypothetical protein [K20276]
  E2C04_11645: long-chain fatty acid--CoA ligase [K01897; EC 6.2.1.3]
  E2C04_12270: long-chain fatty acid--CoA ligase [K01897; EC 6.2.1.3]
  E2C04_15630: AMP-dependent synthetase [K01897; EC 6.2.1.3]
  E2C04_17250: o-succinylbenzoate--CoA ligase [K01897; EC 6.2.1.3]
  E2C04_16355: Crp/Fnr family transcriptional regulator [K10914]
  ribD (E2C04_07780): bifunctional diaminohydroxyphosphoribosylaminopyrimidine deaminase/5-amino-6-(5-phosphoribosylamino)uracil reductase RibD [K11752; EC 3.5.4.26, 1.1.1.193]
  E2C04_08435: ABC transporter substrate-binding protein [K02035]
  E2C04_03345: ABC transporter permease [K02033]
  E2C04_08440: ABC transporter permease [K02033]
  E2C04_08430: ABC transporter permease [K02034]
  E2C04_03335: ABC transporter ATP-binding protein [K02031]
  E2C04_08445: ABC transporter ATP-binding protein [K02031]
  yidC (E2C04_17455): membrane protein insertase YidC [K03217]
  secE (E2C04_15190): preprotein translocase subunit SecE [K03073]
  secG (E2C04_08665): preprotein translocase subunit SecG [K03075]
  secY (E2C04_13880): preprotein translocase subunit SecY [K03076]
  yajC (E2C04_08395): preprotein translocase subunit YajC [K03210]
  secA (E2C04_12755): preprotein translocase subunit SecA [K03070; EC 7.4.2.8]
  ftsY (E2C04_06120): signal recognition particle-docking protein FtsY [K03110]
